Coenzyme F0 biosynthesis in Streptomyces kanamyceticus

Class: Cofactor biosynthesis. Proteins placed by automatic annotation (unreviewed entries).

Member: 5-amino-6-(D-ribitylamino)uracil--L-tyrosine 4-hydroxyphenyl transferase (EC 2.5.1.147); 7,8-didemethyl-8-hydroxy-5-deazariboflavin synthase (EC 4.3.1.32). Genes: CP970_24850 (A0A5J6GIQ6)
  5-amino-6-(D-ribitylamino)uracil + L-tyrosine + S-adenosyl-L-methionine = 5-amino-5-(4-hydroxybenzyl)-6-(D-ribitylimino)-5,6-dihydrouracil + 2-iminoacetate + 5'-deoxyadenosine + L-methionine + H(+) [RHEA:55200]
  5-amino-5-(4-hydroxybenzyl)-6-(D-ribitylimino)-5,6-dihydrouracil + S-adenosyl-L-methionine = 7,8-didemethyl-8-hydroxy-5-deazariboflavin + 5'-deoxyadenosine + L-methionine + NH4(+) + H(+) [RHEA:55204]
